F2
Organism: Mus musculus (translated from human by orthology)
Modification: cleavage
Protein name: Prothrombin

Substrates and sites (the sources may list a subunit or partner of the modifying enzyme):
F2r: Arg41 [SIGNOR; PMID 10978167]; Phe43 [SIGNOR; PMID 10978167]
F5: Arg1046 [SIGNOR; PMID 10026263]
F8: Arg391 [SIGNOR; PMID 10350471]; Arg759 [SIGNOR; PMID 10350471]; Arg1709 [SIGNOR; PMID 10350471]